Arachidonic acid metabolism - Echinops telfairi (small Madagascar hedgehog)
KEGG pathway etf00590
Organism: Echinops telfairi (small Madagascar hedgehog) (Eukaryotes > Animals > Mammals > other Eutheria)
Projected from a reference pathway through KEGG orthologs, so not all of it need apply to this organism.
Class: Metabolism > Lipid metabolism

## Reactions
* Phosphatidylcholine <=> Arachidonate. Phosphatidylcholine + H2O <=> 1-Acyl-sn-glycero-3-phosphocholine + Arachidonate (R01317, EC 3.1.1.4). Catalysed by secretory phospholipase A2: PLA2G12B (101639298), PLA2G12A (101643393), PLA2G2F (101647317), 101647629, 101647942, 101650543, 101653471, PLA2G1B (101654316), PLA2G3 (101659806); phospholipase B1, membrane-associated: 101654748, 101655063; cytosolic phospholipase A2: PLA2G4E (101643951), PLA2G4D (101644594), PLA2G4F (101645229), PLA2G4A (101653474); calcium-independent phospholipase A2: PLA2G6 (101638035); HRAS-like suppressor 3: 101645350.
* Arachidonate => Prostaglandin G2. Arachidonate + 2 Oxygen <=> Prostaglandin G2 (R01590, EC 1.14.99.1). Catalysed by prostaglandin-endoperoxide synthase 1: PTGS1 (101654223); prostaglandin-endoperoxide synthase 2: PTGS2 (101653785).
* Prostaglandin G2 => Prostaglandin H2. Prostaglandin H2 + Acceptor + H2O <=> Prostaglandin G2 + Reduced acceptor (R00073, EC 1.14.99.1). Catalysed by prostaglandin-endoperoxide synthase 1: PTGS1; prostaglandin-endoperoxide synthase 2: PTGS2.
* Prostaglandin F2alpha => 15-Keto-prostaglandin F2alpha. Prostaglandin F2alpha + NAD+ <=> 15-Keto-prostaglandin F2alpha + NADH + H+ (R02683, EC 1.1.1.141). Catalysed by 15-hydroxyprostaglandin dehydrogenase (NAD): HPGD (101648500).
* Prostaglandin H2 <=> Prostaglandin E2 (R02265, EC 5.3.99.3). Catalysed by microsomal prostaglandin-E synthase 2: PTGES2 (101642806); microsomal prostaglandin-E synthase 1: PTGES (101661868); cytosolic prostaglandin-E synthase: PTGES3 (101658866).
* Prostaglandin E2 => (5Z,13E)-11alpha-Hydroxy-9,15-dioxoprost-5,13-dienoate. Prostaglandin E2 + NAD+ <=> (5Z,13E)-11alpha-Hydroxy-9,15-dioxoprost-5,13-dienoate + NADH + H+ (R02580, EC 1.1.1.141). Catalysed by 15-hydroxyprostaglandin dehydrogenase (NAD): HPGD.
* (5Z,13E)-11alpha-Hydroxy-9,15-dioxoprost-5,13-dienoate => (5Z)-11alpha-Hydroxy-9,15-dioxoprostanoate. (5Z)-11alpha-Hydroxy-9,15-dioxoprostanoate + NAD+ <=> (5Z,13E)-11alpha-Hydroxy-9,15-dioxoprost-5,13-dienoate + NADH + H+ (R04556, EC 1.3.1.48). Catalysed by prostaglandin reductase 3: PTGR3 (101638652); prostaglandin reductase 1: PTGR1 (101640516), 101644344; prostaglandin reductase 2: PTGR2 (101662939).
* (5Z,13E)-11alpha-Hydroxy-9,15-dioxoprost-5,13-dienoate => (5Z)-11alpha-Hydroxy-9,15-dioxoprostanoate. (5Z)-11alpha-Hydroxy-9,15-dioxoprostanoate + NADP+ <=> (5Z,13E)-11alpha-Hydroxy-9,15-dioxoprost-5,13-dienoate + NADPH + H+ (R04557, EC 1.3.1.48). Catalysed by prostaglandin reductase 3: PTGR3; prostaglandin reductase 1: PTGR1, 101644344; prostaglandin reductase 2: PTGR2.
* Prostaglandin E2 => Prostaglandin F2alpha. Prostaglandin F2alpha + NADP+ <=> Prostaglandin E2 + NADPH + H+ (R02581, EC 1.1.1.184, 1.1.1.189). Catalysed by carbonyl reductase 1: 101661557, 101661867, 105979822; carbonyl reductase 3: CBR3 (101661235).
* Prostaglandin H2 <=> Prostaglandin D2 (R02266, EC 5.3.99.2). Catalysed by prostaglandin-H2 D-isomerase: PTGDS (115869382); prostaglandin-H2 D-isomerase / glutathione transferase: HPGDS (101660770).
* Prostaglandin D2 => 11-epi-Prostaglandin F2alpha. 11-epi-Prostaglandin F2alpha + NADP+ <=> Prostaglandin D2 + H+ + NADPH (R02799, EC 1.1.1.188). Catalysed by aldo-keto reductase family 1 member C3: 101653259, 101653576.
* Prostaglandin H2 <=> Prostaglandin I2 (R02267, EC 5.3.99.4). Catalysed by prostacyclin synthase: PTGIS (101663459).
* Prostaglandin H2 <=> Thromboxane A2 (R02268, EC 5.3.99.5). Catalysed by thromboxane-A synthase: TBXAS1 (101659874).
* Prostaglandin H2 => Prostaglandin F2alpha. Thioredoxin + Prostaglandin H2 <=> Thioredoxin disulfide + Prostaglandin F2alpha (R09506, EC 1.11.1.20). Catalysed by prostamide/prostaglandin F2alpha synthase: PRXL2B (101649403).
* Arachidonate => 15(S)-HPETE. Arachidonate + Oxygen <=> 15(S)-HPETE (R01593, EC 1.13.11.33). Catalysed by arachidonate 15-lipoxygenase: 101649462, 101654335.
* 15(S)-HPETE => (15S)-15-Hydroxy-5,8,11-cis-13-trans-eicosatetraenoate. 2 Glutathione + 15(S)-HPETE <=> Glutathione disulfide + (15S)-15-Hydroxy-5,8,11-cis-13-trans-eicosatetraenoate + H2O (R07035, EC 1.11.1.12). Catalysed by phospholipid-hydroperoxide glutathione peroxidase: GPX4 (101650828).
* 15(S)-HPETE <=> 15H-11,12-EETA (R07042, EC 1.14.14.1). Catalysed by cytochrome P450 family 2 subfamily C: 101650213, 101650523, 101655109, 101655637, 101655958; cytochrome P450 family 2 subfamily J: 101644960, 101645270, 101645590.
* 15H-11,12-EETA => 11,12,15-THETA. 15H-11,12-EETA + H2O <=> 11,12,15-THETA (R07044, EC 1.14.14.1). Catalysed by cytochrome P450 family 2 subfamily J: 101644960, 101645270, 101645590.
* 15(S)-HPETE <=> 11H-14,15-EETA (R07043, EC 1.14.14.1). Catalysed by cytochrome P450 family 2 subfamily C: 101650213, 101650523, 101655109, 101655637, 101655958; cytochrome P450 family 2 subfamily J: 101644960, 101645270, 101645590.
* 11H-14,15-EETA => 11,14,15-THETA. 11H-14,15-EETA + H2O <=> 11,14,15-THETA (R07045, EC 1.14.14.1). Catalysed by cytochrome P450 family 2 subfamily J: 101644960, 101645270, 101645590.
* Arachidonate => 5(S)-HPETE. Arachidonate + Oxygen <=> 5(S)-HPETE (R01595, EC 1.13.11.34). Catalysed by arachidonate 5-lipoxygenase: ALOX5 (101653110).
* 5(S)-HPETE => Leukotriene A4. 5(S)-HPETE <=> Leukotriene A4 + H2O (R03058, EC 1.13.11.34). Catalysed by arachidonate 5-lipoxygenase: ALOX5.
* Leukotriene A4 => Leukotriene B4. Leukotriene A4 + H2O <=> Leukotriene B4 (R03057, EC 3.3.2.6). Catalysed by leukotriene-A4 hydrolase: LTA4H (101660533).
* Leukotriene B4 => 12-Keto-leukotriene B4. Leukotriene B4 + NAD+ <=> 12-Keto-leukotriene B4 + H+ + NADH (R03863, EC 1.3.1.48). Catalysed by prostaglandin reductase 3: PTGR3; prostaglandin reductase 1: PTGR1, 101644344; prostaglandin reductase 2: PTGR2.
* Leukotriene B4 => 12-Keto-leukotriene B4. Leukotriene B4 + NADP+ <=> 12-Keto-leukotriene B4 + H+ + NADPH (R03864, EC 1.3.1.48). Catalysed by prostaglandin reductase 3: PTGR3; prostaglandin reductase 1: PTGR1, 101644344; prostaglandin reductase 2: PTGR2.
* Leukotriene A4 => Leukotriene C4. Leukotriene A4 + Glutathione <=> Leukotriene C4 (R03059, EC 4.4.1.20). Catalysed by leukotriene-C4 synthase: LTC4S (101649870).
* Leukotriene C4 => Leukotriene D4. Leukotriene C4 + H2O <=> Leukotriene D4 + L-Glutamate (R09875, EC 3.4.19.14). Catalysed by gamma-glutamyltranspeptidase / glutathione hydrolase / leukotriene-C4 hydrolase: GGT1 (101651637), GGT5 (101651945).
* 5(S)-HPETE => 5(S)-HETE. 2 Glutathione + 5(S)-HPETE <=> Glutathione disulfide + 5(S)-HETE + H2O (R07034, EC 1.11.1.12). Catalysed by phospholipid-hydroperoxide glutathione peroxidase: GPX4.
* Arachidonate => 12(S)-HPETE. Arachidonate + Oxygen <=> 12(S)-HPETE (R01596, EC 1.13.11.31). Catalysed by arachidonate 12-lipoxygenase: ALOX12 (101643858).
* 12(S)-HPETE <=> Hepoxilin A3 (R07039, EC 5.4.4.7). Catalysed by hydroperoxy icosatetraenoate dehydratase/isomerase: 101660496.
* 12(S)-HPETE <=> Hepoxilin B3 (R07040, EC 5.4.4.7). Catalysed by hydroperoxy icosatetraenoate dehydratase/isomerase: 101660496.
* 12(S)-HPETE => 12(S)-HETE. 2 Glutathione + 12(S)-HPETE <=> Glutathione disulfide + 12(S)-HETE + H2O (R13043, EC 1.11.1.12). Catalysed by phospholipid-hydroperoxide glutathione peroxidase: GPX4.
* 12(S)-HPETE => 12-OxoETE. 12(S)-HPETE <=> 12-OxoETE + H2O (R13045, EC 4.2.1.152). Catalysed by hydroperoxy icosatetraenoate dehydratase/isomerase: 101660496.
* Arachidonate => 12(R)-HPETE. Arachidonate + Oxygen <=> 12(R)-HPETE (R07038, EC 1.13.11.-). Catalysed by arachidonate 12-lipoxygenase (R-type): 101660183.
* 12(R)-HPETE => 12-OxoETE. 12(R)-HPETE <=> 12-OxoETE + H2O (R13044, EC 4.2.1.152). Catalysed by hydroperoxy icosatetraenoate dehydratase/isomerase: 101660496.
* Arachidonate => 20-HETE. Arachidonate + [Reduced NADPH---hemoprotein reductase] + Oxygen <=> 20-HETE + [Oxidized NADPH---hemoprotein reductase] + H2O (R07041, EC 1.14.14.80). Catalysed by long-chain fatty acid omega-monooxygenase: 101641516; long-chain fatty acid omega-monooxygenase: 101638864, 101652360, 101652679.
* Arachidonate => 19(S)-HETE. Arachidonate + [Reduced NADPH---hemoprotein reductase] + Oxygen <=> 19(S)-HETE + [Oxidized NADPH---hemoprotein reductase] + H2O (R07046, EC 1.14.14.1, 1.14.14.80, 1.14.14.-). Catalysed by cytochrome P450 family 2 subfamily E1: 101646741; cytochrome P450 family 2 subfamily J: 101644960, 101645270, 101645590; long-chain fatty acid omega-monooxygenase: 101641516; long-chain fatty acid omega-monooxygenase: 101638864, 101652360, 101652679.
* Arachidonate => 14,15-EET. Arachidonate + Oxygen + NADPH + H+ <=> 14,15-EET + NADP+ + H2O (R07048, EC 1.14.14.1). Catalysed by cytochrome P450 family 2 subfamily B: 101648079, 101648692; cytochrome P450 family 2 subfamily C: 101650213, 101650523, 101655109, 101655637, 101655958; cytochrome P450 family 2 subfamily J: 101644960, 101645270, 101645590.
* 14,15-EET => 14,15-DHET. 14,15-EET + H2O <=> 14,15-DHET (R07108, EC 3.3.2.10). Catalysed by soluble epoxide hydrolase / lipid-phosphate phosphatase: EPHX2 (101648782).
* Arachidonate => 11,12-EET. Arachidonate + Oxygen + NADPH + H+ <=> 11,12-EET + NADP+ + H2O (R07050, EC 1.14.14.1). Catalysed by cytochrome P450 family 2 subfamily B: 101648079, 101648692; cytochrome P450 family 2 subfamily C: 101650213, 101650523, 101655109, 101655637, 101655958; cytochrome P450 family 2 subfamily J: 101644960, 101645270, 101645590; long-chain fatty acid omega-monooxygenase: 101638864, 101652360, 101652679.
* 11,12-EET => 11,12-DHET. 11,12-EET + H2O <=> 11,12-DHET (R07109, EC 3.3.2.10). Catalysed by soluble epoxide hydrolase / lipid-phosphate phosphatase: EPHX2.
* Arachidonate => 8,9-EET. Arachidonate + Oxygen + NADPH + H+ <=> 8,9-EET + NADP+ + H2O (R07051, EC 1.14.14.1). Catalysed by cytochrome P450 family 2 subfamily B: 101648079, 101648692; cytochrome P450 family 2 subfamily C: 101650213, 101650523, 101655109, 101655637, 101655958; cytochrome P450 family 2 subfamily J: 101644960, 101645270, 101645590.
* 8,9-EET => 8,9-DHET. 8,9-EET + H2O <=> 8,9-DHET (R07110, EC 3.3.2.10). Catalysed by soluble epoxide hydrolase / lipid-phosphate phosphatase: EPHX2.
* Arachidonate => 5,6-EET. Arachidonate + Oxygen + NADPH + H+ <=> 5,6-EET + NADP+ + H2O (R07052, EC 1.14.14.1). Catalysed by cytochrome P450 family 2 subfamily B: 101648079, 101648692; cytochrome P450 family 2 subfamily C: 101650213, 101650523, 101655109, 101655637, 101655958; cytochrome P450 family 2 subfamily J: 101644960, 101645270, 101645590.
* 5,6-EET => 5,6-DHET. 5,6-EET + H2O <=> 5,6-DHET (R07111, EC 3.3.2.10). Catalysed by soluble epoxide hydrolase / lipid-phosphate phosphatase: EPHX2.
* Arachidonate => 16(R)-HETE. Arachidonate + Oxygen + NADPH + H+ <=> 16(R)-HETE + NADP+ + H2O (R07054, EC 1.14.14.1). Catalysed by cytochrome P450 family 2 subfamily C: 101650213, 101650523, 101655109, 101655637, 101655958.
